Pathway: Pyruvate metabolism - Ammonicoccus fulvus
KEGG pathway afuv00620
Organism: Ammonicoccus fulvus (Prokaryotes > Bacteria > Actinomycetota > Ammonicoccus)
Genes are placed on KEGG's reference pathway by orthology. The organism may not use every step.
Class: Metabolism > Carbohydrate metabolism

[Pyruvate oxidation, pyruvate => acetyl-CoA (module M00307, complete in this genome)]
1. Pyruvate + Thiamin diphosphate => 2-(alpha-Hydroxyethyl)thiamine diphosphate. Pyruvate + Thiamin diphosphate <=> 2-(alpha-Hydroxyethyl)thiamine diphosphate + CO2 (R00014, EC 1.2.4.1). Catalysed by pyruvate dehydrogenase E1 component: aceE (AADG42_12990).
2. 2-(alpha-Hydroxyethyl)thiamine diphosphate + Enzyme N6-(lipoyl)lysine <=> [Dihydrolipoyllysine-residue acetyltransferase] S-acetyldihydrolipoyllysine + Thiamin diphosphate (R03270, EC 1.2.4.1). Catalysed by pyruvate dehydrogenase E1 component: aceE.
3. [Dihydrolipoyllysine-residue acetyltransferase] S-acetyldihydrolipoyllysine <=> Acetyl-CoA + Enzyme N6-(dihydrolipoyl)lysine. Acetyl-CoA + Enzyme N6-(dihydrolipoyl)lysine <=> CoA + [Dihydrolipoyllysine-residue acetyltransferase] S-acetyldihydrolipoyllysine (R02569, EC 2.3.1.12). Catalysed by pyruvate dehydrogenase E2 component (dihydrolipoyllysine-residue acetyltransferase): sucB (AADG42_14160), sucB (AADG42_16040).
* Alternative to steps 1-3: Pyruvate => Acetyl-CoA. Pyruvate + CoA + NAD+ <=> Acetyl-CoA + CO2 + NADH + H+ (R00209, EC 1.2.1.104). Catalysed by pyruvate dehydrogenase E1 component: aceE; dihydrolipoyl dehydrogenase: lpdA (AADG42_10385), lpdA (AADG42_16035); pyruvate dehydrogenase E2 component (dihydrolipoyllysine-residue acetyltransferase): sucB. Alternatively: 2 Reduced ferredoxin + Acetyl-CoA + CO2 + 2 H+ <=> 2 Oxidized ferredoxin + Pyruvate + CoA (R01196, EC 1.2.7.1, 1.2.7.11). Catalysed by 2-oxoglutarate/2-oxoacid ferredoxin oxidoreductase subunit alpha: AADG42_16850; 2-oxoglutarate/2-oxoacid ferredoxin oxidoreductase subunit beta: AADG42_16855; pyruvate-ferredoxin/flavodoxin oxidoreductase: nifJ (AADG42_05435). Alternatively: Pyruvate + CoA + Oxidized flavodoxin <=> Acetyl-CoA + CO2 + Reduced flavodoxin (R10866, EC 1.2.8.1). Catalysed by pyruvate-ferredoxin/flavodoxin oxidoreductase: nifJ.
4. Enzyme N6-(dihydrolipoyl)lysine <=> Enzyme N6-(lipoyl)lysine. Enzyme N6-(dihydrolipoyl)lysine + NAD+ <=> Enzyme N6-(lipoyl)lysine + NADH + H+ (R07618, EC 1.8.1.4). Catalysed by dihydrolipoyl dehydrogenase: lpdA.

[Phosphate acetyltransferase-acetate kinase pathway, acetyl-CoA => acetate (module M00579, complete in this genome)]
1. Acetyl-CoA <=> Acetyl phosphate. Acetyl-CoA + Orthophosphate <=> CoA + Acetyl phosphate (R00230, EC 2.3.1.8). Catalysed by phosphate acetyltransferase: pta (AADG42_04300).
2. Acetyl phosphate <=> Acetate. ATP + Acetate <=> ADP + Acetyl phosphate (R00315, EC 2.7.2.1). Catalysed by acetate kinase: AADG42_04305.

[CAM (Crassulacean acid metabolism), dark (module M00168, complete in this genome)]
1. Phosphoenolpyruvate + CO2 => Oxaloacetate. Orthophosphate + Oxaloacetate <=> H2O + Phosphoenolpyruvate + CO2 (R00345, EC 4.1.1.31). Catalysed by phosphoenolpyruvate carboxylase: ppc (AADG42_18970).
2. Oxaloacetate <=> (S)-Malate. (S)-Malate + NAD+ <=> Oxaloacetate + NADH + H+ (R00342, EC 1.1.1.37). Catalysed by malate dehydrogenase: AADG42_16015.

[Further reactions]
* Pyruvate <=> Phosphoenolpyruvate. ATP + Pyruvate + Orthophosphate <=> AMP + Phosphoenolpyruvate + Diphosphate (R00206, EC 2.7.9.1). Catalysed by pyruvate, orthophosphate dikinase: ppdK (AADG42_00620).
* Phosphoenolpyruvate => Pyruvate. ATP + Pyruvate <=> ADP + Phosphoenolpyruvate (R00200, EC 2.7.1.40). Catalysed by pyruvate kinase: pyk (AADG42_13585).
* Acetyl-CoA + Formate <=> Pyruvate. Acetyl-CoA + Formate <=> CoA + Pyruvate (R00212, EC 2.3.1.54). Catalysed by formate C-acetyltransferase: pflB (AADG42_02645).
* Acetate <=> Acetyl adenylate. ATP + Acetate <=> Diphosphate + Acetyl adenylate (R00316, EC 6.2.1.1). Catalysed by acetyl-CoA synthetase: acs (AADG42_04485).
* Acetyl adenylate <=> Acetyl-CoA. Acetyl adenylate + CoA <=> AMP + Acetyl-CoA (R00236, EC 6.2.1.1). Catalysed by acetyl-CoA synthetase: acs.
* Acetyl-CoA => Acetoacetyl-CoA. 2 Acetyl-CoA <=> CoA + Acetoacetyl-CoA (R00238, EC 2.3.1.9). Catalysed by acetyl-CoA C-acetyltransferase: AADG42_01625, AADG42_08690, AADG42_13455, AADG42_18930.
* Acetyl-CoA => (S)-Malate. (S)-Malate + CoA <=> Acetyl-CoA + H2O + Glyoxylate (R00472, EC 2.3.3.9). Catalysed by malate synthase: AADG42_10745.
* Pyruvate => Oxaloacetate. ATP + Pyruvate + HCO3- <=> ADP + Orthophosphate + Oxaloacetate (R00344, EC 6.4.1.1). Catalysed by pyruvate carboxylase: AADG42_05540.
* Acetyl-CoA => Malonyl-CoA. ATP + Acetyl-CoA + HCO3- <=> ADP + Orthophosphate + Malonyl-CoA (R00742, EC 6.4.1.2). Catalysed by acetyl-CoA/propionyl-CoA/long-chain acyl-CoA carboxylase, biotin carboxylase, biotin carboxyl carrier protein: AADG42_06040.
* Acetyl-CoA <=> Acetate. Acetyl-CoA + Propanoate <=> Acetate + Propanoyl-CoA (R00928, EC 2.8.3.1). Catalysed by propionate CoA-transferase: AADG42_00485.
* Acetyl-CoA => alpha-Isopropylmalate. alpha-Isopropylmalate + CoA <=> Acetyl-CoA + 3-Methyl-2-oxobutanoic acid + H2O (R01213, EC 2.3.3.13). Catalysed by 2-isopropylmalate synthase: leuA (AADG42_07370), cimA (AADG42_11970).
* Phosphoenolpyruvate => Pyruvate. Nucleoside triphosphate + Pyruvate <=> NDP + Phosphoenolpyruvate (R02320, EC 2.7.1.40). Catalysed by pyruvate kinase: pyk.
* Oxaloacetate <=> Phosphoenolpyruvate. GTP + Oxaloacetate <=> GDP + Phosphoenolpyruvate + CO2 (R00431, EC 4.1.1.32). Catalysed by phosphoenolpyruvate carboxykinase (GTP): AADG42_03870.
* Oxaloacetate <=> Phosphoenolpyruvate. ITP + Oxaloacetate <=> IDP + Phosphoenolpyruvate + CO2 (R00726, EC 4.1.1.32). Catalysed by phosphoenolpyruvate carboxykinase (GTP): AADG42_03870.
* Oxaloacetate => Pyruvate. Oxaloacetate + 2 Sodium cation <=> Pyruvate + CO2 + 2 Sodium cation (R12212, EC 7.2.4.2). Catalysed by carboxybiotin decarboxylase: AADG42_10630.
* (S)-Malate <=> Fumarate. (S)-Malate <=> Fumarate + H2O (R01082, EC 4.2.1.2). Catalysed by fumarate hydratase, class I: AADG42_18925; fumarate hydratase, class II: fumC (AADG42_12495).
* Ethanol <=> Acetaldehyde. Ethanol + NADP+ <=> Acetaldehyde + NADPH + H+ (R00746, EC 1.1.1.2). Catalysed by alcohol dehydrogenase (NADP+): AADG42_17345.
* Acetaldehyde <=> Acetyl-CoA. Acetaldehyde + CoA + NAD+ <=> Acetyl-CoA + NADH + H+ (R00228, EC 1.2.1.10). Catalysed by acetaldehyde dehydrogenase: AADG42_07585.
* Acetaldehyde <=> Acetate. Acetaldehyde + NADP+ + H2O <=> Acetate + NADPH + H+ (R00711, EC 1.2.1.-). Catalysed by aldehyde dehydrogenase: AADG42_17870.
* Ethanol <=> Acetaldehyde. Ethanol + NAD+ <=> Acetaldehyde + NADH + H+ (R00754, EC 1.1.1.1). Catalysed by alcohol dehydrogenase: AADG42_10740; alcohol dehydrogenase, propanol-preferring: AADG42_06000.
* (R)-S-Lactoylglutathione => (R)-Lactate. (R)-S-Lactoylglutathione + H2O <=> Glutathione + (R)-Lactate (R01736, EC 3.1.2.6). Catalysed by hydroxyacylglutathione hydrolase: AADG42_09115.

[Modules complete in this genome]
* Phosphate acetyltransferase-acetate kinase pathway, acetyl-CoA => acetate (M00579)
* CAM (Crassulacean acid metabolism), dark (M00168)
* Pyruvate oxidation, pyruvate => acetyl-CoA (M00307)
